# Styrene degradation - Bdellovibrio bacteriopascens
KEGG pathway bdv00643
Organism: Bdellovibrio bacteriopascens (Prokaryotes > Bacteria > Bdellovibrionota > Bdellovibrio)
Derived from the reference map by orthology, which does not show that the pathway is active here.
Only part of this genome's gene assignments is listed here.
Class: Metabolism > Xenobiotics biodegradation and metabolism

[Reactions]
- 4-Maleylacetoacetate <=> 4-Fumarylacetoacetate (R03181, EC 5.2.1.2). Catalysed by maleylacetoacetate isomerase: maiA (QJS83_16735).
